Tetrahydrofolate biosynthesis in Floccifex porci

Class: Cofactor biosynthesis. Proteins placed by automatic annotation (unreviewed entries).

Sub-pathway: 5,6,7,8-tetrahydrofolate from 7,8-dihydrofolate
Step 1 of 1: dihydrofolate reductase (EC 1.5.1.3). Genes: FYJ50_04010 (A0A7X2N2K7)
  (6S)-5,6,7,8-tetrahydrofolate + NADP(+) = 7,8-dihydrofolate + NADPH + H(+) [RHEA:15009]
